UTP and CTP de novo biosynthesis

Organism: Miscanthus sinensis
Source: MsinensisCyc enzyme list, placed on PMN pathways by enzyme name (computationally predicted pathway/genome database)

Identifier: PWY-7176
Pathway class: Pyrimidine Ribonucleotide De Novo Biosynthesis
Part of: superpathway of pyrimidine deoxyribonucleotides de novo biosynthesis; superpathway of pyrimidine ribonucleosides salvage; superpathway of pyrimidine ribonucleotides de novo biosynthesis; superpathway of pyrimidine nucleobases salvage
Linked pathways: UMP -> pyrimidine nucleobases salvage I -> UMP biosynthesis I; CTP -> pyrimidine deoxyribonucleotides de novo biosynthesis I
Evidence in the reference record: experimental

Summary (from the reference record of this pathway):
General Background Pyrimidine and purine nucleotides are found in all living organisms. They are essential components of nucleic acids, and play a crucial role in growth, development and reproduction, as well as in a large number of essential metabolic progressions such as interconversions from sugars to polysaccharides, glycoproteins and phospholipids [PMID 9576794, 12369616, 16024685, 16669783]. The de novo pyrimidine nucleotide biosynthetic pathway (see UMP biosynthesis I) converts hydrogencarbonate, L-glutamine, L-aspartate and 5-phospho-α-D-ribose 1-diphosphate (PRPP) to UMP (UMP). This pathway appears to be one of the most ancient biochemical pathways as it is evolutionary conserved in all species. UMP is subsequently converted to other pyrimidines, as described in this pathway. About This Pathway The de novo biosynthesis of pyrimidine nucleotides starts with UMP, and proceeds via UDP to UTP. CTP is only formed de novo by deamination of UTP. The first enzyme of the pathway, UMP kinase, catalyzes the phosphorylation of UMP to form UDP. The eukaryotic enzyme also catalyzes the phosphorylation of CMP to CDP, and was thus named UMP/CMP kinase [PMID 15604701]. The next enzyme in the pathway, nucleoside diphosphate kinase (NDK), catalyzes a reaction in which the terminal phosphate of a nucleoside-triphosphate is transferred to a nucleoside-diphosphate - in this case, the transfer of a phosphate from the purine ATP to the pyrimidine UDP, forming UTP. The enzyme has a broad substrate specificity, and is involved in the biosynthesis of several nucleoside-triphosphates, including formation of CTP from CDP. In the plant Arabidopsis thaliana the enzyme is encoded by a small gene family and has been demonstrated to mediate polar auxin transport [PMID 15927941] and interact with other proteins conferring stress tolerance [PMID 12506203]. Interconversion between thymidine and cytidine nucleotides is made possible by the glutamine (or ammonia)-dependent enzyme CTP synthase.

Reaction steps:
1. ATP + UMP => ADP + UDP (EC 2.7.4.22, 2.7.4.14; RXN-12002)
   enzyme: UMP kinase, encoded by Misin07G215300, Misin12G004300, Misin07G511300, Misin05G382900, Misin08G290400, Misin12G067500, Misin13G195700, Misin06G388800, Misin18G001100, Misin18G002200, Misin11G004500
2. ATP + UDP => ADP + UTP (EC 2.7.4.6; UDPKIN-RXN)
   no enzyme is linked to this step in the database
3. ATP + UTP + L-glutamine + H2O => 2 H+ + ADP + phosphate + CTP + L-glutamate (EC 6.3.4.2; CTPSYN-RXN)
   enzyme: CTP synthetase, encoded by Misin16G241600, Misin06G023100, Misin06G203900, Misin15G133600, Misin07G171300, Misin15G078600, Misin15G055600, Misin05G191200, Misin15G133700, Misin05G021300, Misin08G000800, Misin05G230900, Misin14G125400, Misin17G249200

Genes (25): Misin07G215300, Misin12G004300, Misin07G511300, Misin05G382900, Misin08G290400, Misin12G067500, Misin13G195700, Misin06G388800, Misin18G001100, Misin18G002200, Misin11G004500, Misin16G241600, Misin06G023100, Misin06G203900, Misin15G133600, Misin07G171300, Misin15G078600, Misin15G055600, Misin05G191200, Misin15G133700, Misin05G021300, Misin08G000800, Misin05G230900, Misin14G125400, Misin17G249200
